Pathway: beta-Alanine metabolism - Rhodococcus erythropolis CCM2595
KEGG pathway rey00410
Organism: Rhodococcus erythropolis CCM2595 (Prokaryotes > Bacteria > Actinomycetota > Rhodococcus)
Genes are placed on KEGG's reference pathway by orthology. The organism may not use every step.
Class: Metabolism > Metabolism of other amino acids

[Reactions]
* Propanoyl-CoA <=> Propenoyl-CoA. Propanoyl-CoA + Oxygen <=> Propenoyl-CoA + Hydrogen peroxide (R12356, EC 1.3.3.6). Catalysed by acyl-CoA oxidase: O5Y_07945.
* Propenoyl-CoA <=> 3-Hydroxypropionyl-CoA. 3-Hydroxypropionyl-CoA <=> Propenoyl-CoA + H2O (R03045, EC 4.2.1.17). Catalysed by enoyl-CoA hydratase: O5Y_11075, O5Y_18350; 3-hydroxyacyl-CoA dehydrogenase / enoyl-CoA hydratase / 3-hydroxybutyryl-CoA epimerase: O5Y_01865.
* 3-Oxopropanoate => Acetyl-CoA. 3-Oxopropanoate + CoA + NAD+ <=> Acetyl-CoA + CO2 + NADH + H+ (R00705, EC 1.2.1.18, 1.2.1.27). Catalysed by malonate-semialdehyde dehydrogenase (acetylating) / methylmalonate-semialdehyde dehydrogenase: O5Y_09675, O5Y_18370.
* 3-Oxopropanoate => Acetyl-CoA. 3-Oxopropanoate + CoA + NADP+ <=> Acetyl-CoA + CO2 + NADPH + H+ (R00706, EC 1.2.1.18). Catalysed by malonate-semialdehyde dehydrogenase (acetylating) / methylmalonate-semialdehyde dehydrogenase: O5Y_09675, O5Y_18370.
* beta-Alanine <=> 3-Oxopropanoate. beta-Alanine + 2-Oxoglutarate <=> 3-Oxopropanoate + L-Glutamate (R00908, EC 2.6.1.19). Catalysed by 4-aminobutyrate aminotransferase / (S)-3-amino-2-methylpropionate transaminase / 5-aminovalerate transaminase: O5Y_02780, O5Y_26530.
* beta-Alanine => Pantothenate. ATP + (R)-Pantoate + beta-Alanine <=> AMP + Diphosphate + Pantothenate (R02473, EC 6.3.2.1). Catalysed by pantoate--beta-alanine ligase: panC (O5Y_03060).
* L-Aspartate => beta-Alanine. L-Aspartate <=> beta-Alanine + CO2 (R00489, EC 4.1.1.11, 4.1.1.15). Catalysed by aspartate 1-decarboxylase: O5Y_03065; glutamate decarboxylase: O5Y_16195.
* 3-Aminopropanal => beta-Alanine. 3-Aminopropanal + NAD+ + H2O <=> beta-Alanine + NADH + H+ (R00904, EC 1.2.1.3). Catalysed by aldehyde dehydrogenase (NAD+): O5Y_04985, O5Y_15585, O5Y_23385, O5Y_27370.
* 4-Aminobutyraldehyde => 4-Aminobutanoate. 4-Aminobutyraldehyde + NAD+ + H2O <=> 4-Aminobutanoate + NADH + H+ (R02549, EC 1.2.1.3). Catalysed by aldehyde dehydrogenase (NAD+): O5Y_04985, O5Y_15585, O5Y_23385, O5Y_27370.
